MapMan bin: Protein homeostasis > protein quality control > Hsp90 chaperone system > Hsp90-co-chaperone (SGT1)
Species: Medicago truncatula
Database: MapMan bin assignment (PLAZA 5.0)
Identifier: 19.1.6.3
Parent bin: Protein homeostasis > protein quality control > Hsp90 chaperone system

Genes assigned to this bin (2):
- Medtr5g009930
- Medtr6g053290
